A KEGG organism pathway
Organism: Poecilia reticulata (guppy) (Eukaryotes > Animals > Fishes > other Teleostei)
Projected from a reference pathway through KEGG orthologs, so not all of it need apply to this organism.

Reactions:
  beta-Carotene => Retinal. beta-Carotene + Oxygen <=> 2 Retinal (R00032, EC 1.13.11.63). Catalysed by beta-carotene 15,15'-dioxygenase: bco1l (103457901), bco1 (103482517).
  Retinal => Retinoate. Retinal + NAD+ + H2O <=> Retinoate + NADH + H+ (R02123, EC 1.2.1.36). Catalysed by retinal dehydrogenase: aldh1a3 (103462270), aldh1a2 (103462518).
  Retinoate => all-trans-Retinoyl-beta-glucuronide. Retinoate + UDP-glucuronate <=> all-trans-Retinoyl-beta-glucuronide + UDP (R02902, EC 2.4.1.17). Catalysed by glucuronosyltransferase: 103460427, 103461132, 103461474, 103461740, 103461741, 103462689, 103465530, 103469912, 103469914, 103469915, 103469916, 103469917, 103470705, 103475684, 103478848, 103480633.
  Retinoate => all-trans-18-Hydroxyretinoic acid. Retinoate + [Reduced NADPH---hemoprotein reductase] + Oxygen <=> all-trans-18-Hydroxyretinoic acid + [Oxidized NADPH---hemoprotein reductase] + H2O (R08390, EC 1.14.14.1, 1.14.14.-). Catalysed by cytochrome P450 family 3 subfamily A: 103476433, 103476434; cytochrome P450 family 26 subfamily A: cyp26a1 (103482193); cytochrome P450 family 26 subfamily B: cyp26b1 (103480607); cytochrome P450 family 26 subfamily C: cyp26c1 (103477363).
  Retinoate => all-trans-5,6-Epoxyretinoic acid. Retinoate + NADPH + H+ + Oxygen <=> all-trans-5,6-Epoxyretinoic acid + NADP+ + H2O (R08391, EC 1.14.14.1). Catalysed by cytochrome P450 family 3 subfamily A: 103476433, 103476434.
  Retinoate => all-trans-4-Hydroxyretinoic acid. Retinoate + [Reduced NADPH---hemoprotein reductase] + Oxygen <=> all-trans-4-Hydroxyretinoic acid + [Oxidized NADPH---hemoprotein reductase] + H2O (R08392, EC 1.14.14.1, 1.14.14.-). Catalysed by cytochrome P450 family 3 subfamily A: 103476433, 103476434; cytochrome P450 family 26 subfamily A: cyp26a1; cytochrome P450 family 26 subfamily B: cyp26b1; cytochrome P450 family 26 subfamily C: cyp26c1.
  Retinal => Retinoate. Retinal + Oxygen + H2O <=> Retinoate + Hydrogen peroxide (R02125, EC 1.2.3.1). Catalysed by aldehyde oxidase: aox6 (103457351).
  11-cis-Retinal <=> 11-cis-Retinol. 11-cis-Retinol + NAD+ <=> 11-cis-Retinal + NADH + H+ (R03048, EC 1.1.1.315, 1.1.1.-). Catalysed by 11-cis-retinol dehydrogenase / 3alpha-hydroxysteroid dehydrogenase: rdh5 (103464826); retinol dehydrogenase 10: rdh10a (103456676), rdh20 (103465209).
  11-cis-Retinol => 11-cis-Retinyl palmitate. Palmitoyl-CoA + 11-cis-Retinol <=> CoA + 11-cis-Retinyl palmitate (R08381, EC 2.3.1.76). Catalysed by diacylglycerol O-acyltransferase 1: dgat1a (103472475), 103478641.
  11-cis-Retinol => 11-cis-Retinyl palmitate. Palmitoylphosphatidylcholine + 11-cis-Retinol <=> 11-cis-Retinyl palmitate + 2-Acyl-sn-glycero-3-phosphocholine (R08389, EC 2.3.1.135). Catalysed by phosphatidylcholine-retinol O-acyltransferase: lrat (103461909), 103480983, 103480984.
  11-cis-Retinal <=> 11-cis-Retinol. 11-cis-Retinol + NADP+ <=> 11-cis-Retinal + NADPH + H+ (R08380, EC 1.1.1.-). Catalysed by retinol dehydrogenase 10: rdh10a, rdh20.
  9-cis-Retinol <=> 9-cis-Retinal. 9-cis-Retinol + NAD+ <=> 9-cis-Retinal + NADH + H+ (R08382, EC 1.1.1.315). Catalysed by 11-cis-retinol dehydrogenase / 3alpha-hydroxysteroid dehydrogenase: rdh5.
  9-cis-Retinal => 9-cis-Retinoic acid. 9-cis-Retinal + Oxygen + H2O <=> 9-cis-Retinoic acid + Hydrogen peroxide (R08384, EC 1.2.3.1). Catalysed by aldehyde oxidase: aox6.
  9-cis-Retinal => 9-cis-Retinoic acid. 9-cis-Retinal + NAD+ + H2O <=> 9-cis-Retinoic acid + NADH + H+ (R08385, EC 1.2.1.36). Catalysed by retinal dehydrogenase: aldh1a3, aldh1a2.
  9-cis-Retinol <=> 9-cis-Retinal. 9-cis-Retinol + NADP+ <=> 9-cis-Retinal + NADPH + H+ (R08383, EC 1.1.1.-). Catalysed by dehydrogenase/reductase SDR family member 4: dhrs4 (103475988); retinol dehydrogenase 12: 103456531, 103456533, rdh12l (103456786), rdh12 (103458238), 103462602, 103466624, crdhl (103477479).
  Retinol <=> Retinal. Retinol + NAD+ <=> Retinal + NADH + H+ (R02124, EC 1.1.1.1, 1.1.1.105). Catalysed by S-(hydroxymethyl)glutathione dehydrogenase / alcohol dehydrogenase: 103460524, 103460533, 103471823, 103471825, 108165964; all-trans-retinol dehydrogenase (NAD+): sdr16c5a (103479220); dehydrogenase/reductase SDR family member 7C: dhrs7ca (103469438), dhrs7cb (103481928).
  Retinol => Retinyl ester. Acyl-CoA + Retinol <=> CoA + Retinyl ester (R02366, EC 2.3.1.76). Catalysed by diacylglycerol O-acyltransferase 1: dgat1a, 103478641.
  Retinyl ester => Retinol. Retinyl palmitate + H2O <=> Retinol + Hexadecanoic acid (R02368, EC 3.1.1.-). Catalysed by patatin-like phospholipase domain-containing protein 4: pnpla4 (103477238).
  Retinol <=> Retinyl palmitate. Palmitoyl-CoA + Retinol <=> CoA + Retinyl palmitate (R02367, EC 2.3.1.76). Catalysed by diacylglycerol O-acyltransferase 1: dgat1a, 103478641.
  Retinol => all-trans-13,14-Dihydroretinol. all-trans-13,14-Dihydroretinol + Acceptor <=> Retinol + Reduced acceptor (R07163, EC 1.3.99.23). Catalysed by all-trans-retinol 13,14-reductase: 103468165, 103469338, 103469375, 103481656.
  Retinol <=> Retinal. Retinol + NADP+ <=> Retinal + NADPH + H+ (R08379, EC 1.1.1.300, 1.1.1.-). Catalysed by short-chain dehydrogenase/reductase 3: dhrs3b (103464767); dehydrogenase/reductase SDR family member 4: dhrs4; retinol dehydrogenase 8: 103462061, 103468743; retinol dehydrogenase 10: rdh10a, rdh20; retinol dehydrogenase 12: 103456531, 103456533, rdh12l, rdh12, 103462602, 103466624, crdhl; retinol dehydrogenase 13: rdh13 (103481086).
  Retinol => Retinyl ester. Phosphatidylcholine + Retinol <=> 2-Acyl-sn-glycero-3-phosphocholine + Retinyl ester (R08387, EC 2.3.1.135). Catalysed by phosphatidylcholine-retinol O-acyltransferase: lrat, 103480983, 103480984.
  Retinyl ester => 11-cis-Retinol. Retinyl ester + H2O <=> 11-cis-Retinol + Fatty acid (R08388, EC 3.1.1.64). Catalysed by retinoid isomerohydrolase / lutein isomerase: 103463130, 103479670, rpe65a (103479672).
  Retinol => all-trans-3,4-Didehydroretinol. Retinol + 2 Reduced adrenal ferredoxin + 2 H+ + Oxygen <=> all-trans-3,4-Didehydroretinol + 2 Oxidized adrenal ferredoxin + 2 H2O (R11952, EC 1.14.19.53). Catalysed by all-trans-retinol 3,4-desaturase: cyp27c1 (103461994).

This pathway is Retinol metabolism - Poecilia reticulata (guppy).
KEGG pathway pret00830
Class: Metabolism > Metabolism of cofactors and vitamins
